Type IV secretion system in Gulosibacter molinativorax ON4

Genome GCF_003010915.2 (Actinomycetota); 2 of 18 orthologous groups present.

- VirB4, Type IV secretion system ATPase VirB4 (COG3451): GMOLON4_RS02030 (WP_026937896.1, 499 aa), GMOLON4_RS02040 (WP_035734029.1, 487 aa), GMOLON4_RS02270 (WP_026937618.1, 502 aa), GMOLON4_RS02280 (WP_265415397.1, 487 aa), GMOLON4_RS04885 (WP_026935704.1, 482 aa), GMOLON4_RS04915 (WP_026935700.1, 491 aa), GMOLON4_RS07980 (WP_026937349.1, 497 aa), GMOLON4_RS16095 (WP_208098946.1, 760 aa)
- VirD4, Type IV secretion/DNA transfer system ATPase VirD4/TraG/TraD (COG3505): GMOLON4_RS02010 (WP_026937899.1, 591 aa), GMOLON4_RS04925 (WP_026935698.1, 585 aa), GMOLON4_RS08035 (WP_026937338.1, 592 aa), GMOLON4_RS08335 (WP_051266690.1, 734 aa), GMOLON4_RS16285 (WP_106486744.1, 570 aa)
Not found in this genome: VirB1 (COG6031), VirB2 (COG3838), VirB3 (COG3702), VirB5 (COG6032), VirB6 (COG3704), VirB7 (COG6033), VirB8 (COG3736), VirB9 (COG3504), VirB10 (COG2948), VirB11 (COG0630), VirD2 (COG3843), VirJ (COG3946), TraF (COG4959), TrbD (COG5268), TrbF (COG3701), TrbL (COG3846)
